# Cytoskeleton in muscle cells - Solanum dulcamara (climbing nightshade)
KEGG pathway sdul04820
Organism: Solanum dulcamara (climbing nightshade) (Eukaryotes > Plants > Eudicots > Nightshade family)
The steps and any description are KEGG's general ones. This genome's genes are matched to them by orthology.
Class: Cellular Processes > Cell motility

Genes
* 129901317: LIM domain-containing protein WLIM1-like [K09377]
* 129890311: LIM domain-containing protein WLIM2b-like [K09377]
* 129890792: LIM domain-containing protein WLIM2a-like [K09377]
* 129904245: LIM domain-containing protein WLIM1-like [K09377]
* 129877045: LIM domain-containing protein PLIM2b-like [K09377]
* 129880658: LIM domain-containing protein WLIM1-like [K09377]
* 129880895: LIM domain-containing protein WLIM2b-like [K09377]
* 129872567: LIM domain-containing protein PLIM2c [K09377]
* 129884745: LIM domain-containing protein PLIM2b-like [K09377]
* 129896715: LIM domain-containing protein WLIM1-like [K09377]
* 129886147: F-actin-capping protein subunit alpha isoform X1 [K10364]
* 129880038: probable F-actin-capping protein subunit beta [K10365]
* 129899342: cytosolic enolase 3 [K01689; EC 4.2.1.11]
* 129882092: enolase [K01689; EC 4.2.1.11]
* 129896972: enolase 1, chloroplastic [K01689; EC 4.2.1.11]
* 129880226: probable AMP deaminase isoform X1 [K01490; EC 3.5.4.6]
* 129882394: AMP deaminase [K01490; EC 3.5.4.6]
* 129886376: SUN domain-containing protein 1 [K19347]
